# Non-homologous end-joining - Paenarthrobacter nicotinovorans
KEGG pathway pnv03450
Organism: Paenarthrobacter nicotinovorans (Prokaryotes > Bacteria > Actinomycetota > Paenarthrobacter)
Genes are placed on KEGG's reference pathway by orthology. The organism may not use every step.
Only part of this genome's gene assignments is listed here.
Class: Genetic Information Processing > Replication and repair

## Genes
- JMY29_01435: ATP-dependent DNA ligase [K01971; EC 6.5.1.1]
- ligD (JMY29_09470): non-homologous end-joining DNA ligase [K01971; EC 6.5.1.1]
- JMY29_01440: Ku protein [K10979]
